Organism: Pusillibacter faecalis. Proteins placed by automatic annotation (unreviewed entries).

Sub-pathway: L-threonine from L-aspartate
Step 1 of 5: aspartate kinase (EC 2.7.2.4). Genes: MM59RIKEN_24330 (A0A810QAX1)
  L-aspartate + ATP = 4-phospho-L-aspartate + ADP [RHEA:23776]
Step 3 of 5: homoserine dehydrogenase (EC 1.1.1.3). Genes: MM59RIKEN_24320 (A0A810QLB5)
  L-homoserine + NADP(+) = L-aspartate 4-semialdehyde + NADPH + H(+) [RHEA:15761]
Step 5 of 5: threonine synthase (EC 4.2.3.1). Genes: MM59RIKEN_25080 (A0A810QAB6), thrC (MM59RIKEN_28730, A0A810QC38)
  O-phospho-L-homoserine + H2O = L-threonine + phosphate [RHEA:10840]

Pathway: L-threonine biosynthesis (amino-acid biosynthesis) in Pusillibacter faecalis.
